glysoja_001524 targets
Glycine soja, PlantRegMap

Method: promoter motif matches that lie in conserved elements or pass the FunTFBS conservation filter

Targets with a functional binding site (FunTFBS) (47):
glysoja_002438, glysoja_002607, glysoja_002683, glysoja_003579, glysoja_005978, glysoja_007649, glysoja_011562, glysoja_014249, glysoja_014353, glysoja_015159, glysoja_015238, glysoja_015330, glysoja_015530, glysoja_017069, glysoja_017397, glysoja_018195, glysoja_019524, glysoja_021090, glysoja_021576, glysoja_024285, glysoja_026195, glysoja_026861, glysoja_027710, glysoja_028091, glysoja_028444,
glysoja_031337, glysoja_031686, glysoja_033860, glysoja_033876, glysoja_034449, glysoja_034578, glysoja_035761, glysoja_037188, glysoja_037274, glysoja_037310, glysoja_037386, glysoja_037577, glysoja_038352, glysoja_039298, glysoja_040012, glysoja_041456, glysoja_041633, glysoja_041906, glysoja_042731, glysoja_044468, glysoja_047445, glysoja_048282

Targets with a motif in a conserved element (209):
glysoja_037729, glysoja_015047, glysoja_001677, glysoja_044738, glysoja_013612, glysoja_033782, glysoja_028185, glysoja_000334, glysoja_048665, glysoja_046280, glysoja_015650, glysoja_047841, glysoja_004109, glysoja_012567, glysoja_001909, glysoja_045356, glysoja_034962, glysoja_021310, glysoja_016850, glysoja_003162, glysoja_011900, glysoja_033209, glysoja_002357, glysoja_044088, glysoja_019523,
glysoja_027100, glysoja_015954, glysoja_019623, glysoja_026333, glysoja_001498, glysoja_000402, glysoja_009280, glysoja_028802, glysoja_029294, glysoja_000174, glysoja_014981, glysoja_044474, glysoja_025496, glysoja_020078, glysoja_047892, glysoja_007736, glysoja_011453, glysoja_034485, glysoja_044480, glysoja_023907, glysoja_004266, glysoja_020602, glysoja_003532, glysoja_007647, glysoja_014363,
glysoja_014816, glysoja_046884, glysoja_013446, glysoja_028132, glysoja_032735, glysoja_037701, glysoja_029847, glysoja_024575, glysoja_001136, glysoja_022424, glysoja_003641, glysoja_028480, glysoja_031368, glysoja_005340, glysoja_007988, glysoja_005671, glysoja_009200, glysoja_042161, glysoja_003992, glysoja_015386, glysoja_021068, glysoja_025046, glysoja_023254, glysoja_042723, glysoja_034800,
glysoja_043898, glysoja_009060, glysoja_012566, glysoja_034537, glysoja_025885, glysoja_014480, glysoja_013190, glysoja_034587, glysoja_018432, glysoja_024097, glysoja_019528, glysoja_045194, glysoja_031139, glysoja_005329, glysoja_028709, glysoja_020017, glysoja_027145, glysoja_048881, glysoja_011802, glysoja_001892, glysoja_000806, glysoja_002728, glysoja_026531, glysoja_026645, glysoja_039304,
glysoja_035955, glysoja_016732, glysoja_000348, glysoja_023415, glysoja_034321, glysoja_011063, glysoja_008760, glysoja_028681, glysoja_025146, glysoja_040828, glysoja_003058, glysoja_029080, glysoja_010238, glysoja_034918, glysoja_033664, glysoja_001934, glysoja_002421, glysoja_026146, glysoja_016866, glysoja_004151, glysoja_009397, glysoja_041818, glysoja_035995, glysoja_030323, glysoja_011116,
glysoja_005243, glysoja_045237, glysoja_005760, glysoja_011937, glysoja_000723, glysoja_014078, glysoja_013126, glysoja_040851, glysoja_039716, glysoja_038358, glysoja_004851, glysoja_048979, glysoja_001776, glysoja_008520, glysoja_047781, glysoja_027742, glysoja_030902, glysoja_026160, glysoja_041672, glysoja_041780, glysoja_042574, glysoja_044150, glysoja_010271, glysoja_024992, glysoja_043197,
glysoja_031579, glysoja_002385, glysoja_032410, glysoja_048549, glysoja_024507, glysoja_022580, glysoja_003179, glysoja_011933, glysoja_013408, glysoja_037150, glysoja_046704, glysoja_001954, glysoja_003903, glysoja_029153, glysoja_016104, glysoja_030973, glysoja_048958, glysoja_031124, glysoja_013375, glysoja_004447, glysoja_022141, glysoja_029985, glysoja_016579, glysoja_022593, glysoja_041989,
glysoja_010331, glysoja_038904, glysoja_037488, glysoja_030725, glysoja_048310, glysoja_050020, glysoja_035796, glysoja_007411, glysoja_023017, glysoja_030217, glysoja_001403, glysoja_036406, glysoja_033075, glysoja_048924, glysoja_016454, glysoja_019861, glysoja_005124, glysoja_040298, glysoja_026053, glysoja_009769, glysoja_005643, glysoja_049080, glysoja_011541, glysoja_002206, glysoja_015255,
glysoja_018653, glysoja_018050, glysoja_039464, glysoja_021170, glysoja_023115, glysoja_033938, glysoja_012857, glysoja_019927, glysoja_040553
